A KEGG organism pathway
Organism: Symphalangus syndactylus (siamang) (Eukaryotes > Animals > Mammals > Primates)
Projected from a reference pathway through KEGG orthologs, so not all of it need apply to this organism.

Interactions and regulation (reference wiring, genes placed by orthology)
- TLR1 binds TLR2.
- TLR2 activates RAC1 and the complex of MYD88 + TOLLIP + TIRAP.
- RAC1 activates PIK3CD group (PIK3CD, PIK3CB, PIK3CA, PIK3R2, PIK3R1, PIK3R3).
- PIK3CD group indirectly activates AKT3/AKT2/AKT1.
- AKT3/AKT2/AKT1 indirectly activates NFKB1/RELA.
- NFKB1/RELA induces expression of TNF, IL1B, IL6, IL12A/IL12B, CXCL8, CCL5, CCL3/129469447 [CCL3] and 129469446 [CCL4]/129469718 [CCL4].
- LY96 binds TLR4.
- TLR4 activates MYD88 and TICAM2.
- TICAM2 activates TICAM1/129458821 [TRIF].
- TICAM1/129458821 [TRIF] activates TRAF3 and the complex of TRAF6 + RIPK1.
- The complex of TRAF6 + RIPK1 activates MAP3K7.
- MAP3K7 activates IKBKB, MAP2K3/MAP2K6 and MAP2K4/MAP2K7 by phosphorylation.
- IKBKB phosphorylates NFKBIA.
- NFKBIA inhibits NFKB1/RELA.
- MAP2K4/MAP2K7 phosphorylates MAPK8/MAPK9/MAPK10.
- MAPK8/MAPK9/MAPK10 phosphorylates FOS/JUN.
- FOS/JUN induces expression of TNF, IL1B, IL6, IL12A/IL12B, CXCL8, CCL5, CCL3/129469447 [CCL3] and 129469446 [CCL4]/129469718 [CCL4].
- MAP2K3/MAP2K6 phosphorylates MAPK12 group (MAPK12, MAPK11, MAPK13, MAPK14).
- MAPK12 group activates FOS/JUN.
- TRAF3 activates the complex of TBK1 + IKBKE.
- The complex of TBK1 + IKBKE activates IRF7 and IRF3 by phosphorylation.
- IRF7 induces expression of IFNA6 group (IFNA6, 129490328 [IFNA], 129490329 [IFNA], 129490331 [IFNA], 129490333 [IFNA], 129490334 [IFNA], 129490335 [IFNA], 129490336 [IFNA], 129490337 [IFNA], 129490338 [IFNA], 129490339 [IFNA]) and IFNB1.
- IRF3 induces expression of CD40, CD80, CD86, IFNB1, CXCL10, CXCL11 and CXCL9.
- MYD88 activates the complex of IRAK1 + IRAK4 and FADD.
- FADD activates CASP8.
- The complex of IRAK1 + IRAK4 activates TRAF6.
- TRAF6 activates MAP3K7 and IRF5.
- IRF5 induces expression of TNF, IL1B, IL6, IL12A/IL12B, CXCL8, CCL5, CCL3/129469447 [CCL3], IFNA6 group and IFNB1.
- IRF5 is linked to 129469446 [CCL4]/129469718 [CCL4] (relation type not given).
- TLR6 binds TLR2.
- CD14 activates TLR4.
- The complex of MYD88 + TIRAP activates TRAF6.
- TAB1 binds TAB2 and MAP3K7.
- The complex of IKBKB + CHUK + IKBKG activates NFKB1.
- TLR5 activates MYD88.
- RIPK1 inhibits TRAF6.
- MAP3K8 inhibits NFKB1.
- MAP3K8 phosphorylates MAP2K1/MAP2K2.
- MAP2K1/MAP2K2 phosphorylates MAPK1/MAPK3.
- MAPK1/MAPK3 activates FOS/JUN.
- TLR9 activates MYD88.
- MYD88 activates IRAK1.
- TLR3 activates TICAM1/129458821 [TRIF].
- TLR7/TLR8 binds MYD88.
- IRAK4 binds TRAF6.
- IRAK4 activates IRAK1 by phosphorylation.
- IRAK1 activates IRF7 by phosphorylation.
- TRAF6 activates IRF7 by phosphorylation.
- SPP1 activates IRF7.
- CHUK phosphorylates IRF7.
- IFNA6 group activates IFNAR1/IFNAR2.
- IFNAR1/IFNAR2 activates JAK1 and TYK2.
- TYK2 activates the complex of IRF9 + STAT2 + STAT1.
- The complex of IRF9 + STAT2 + STAT1 induces expression of CXCL10 and CXCL11.
- JAK1 activates the complex of IRF9 + STAT2 + STAT1.
- IFNB1 activates IFNAR1/IFNAR2.
- STAT1 induces expression of CXCL9.

Genes
- PIK3CD (129472333): (RefSeq) phosphatidylinositol 4,5-bisphosphate 3-kinase catalytic subunit delta isoform isoform X3 [K00922; EC 2.7.1.153]
- PIK3CB (129491246): (RefSeq) phosphatidylinositol 4,5-bisphosphate 3-kinase catalytic subunit beta isoform isoform X1 [K00922; EC 2.7.1.153]
- PIK3CA (134733102): (RefSeq) phosphatidylinositol 4,5-bisphosphate 3-kinase catalytic subunit alpha isoform isoform X1 [K00922; EC 2.7.1.153]
- CTSK (134734261): cathepsin K [K01371; EC 3.4.22.38]
- FADD (129478993): FAS-associated death domain protein [K02373]
- NFKB1 (129492054): nuclear factor NF-kappa-B p105 subunit [K02580]
- PIK3R2 (129460949): (RefSeq) phosphatidylinositol 3-kinase regulatory subunit beta [K02649]
- PIK3R1 (129467232): (RefSeq) phosphatidylinositol 3-kinase regulatory subunit alpha isoform X1 [K02649]
- PIK3R3 (129469116): (RefSeq) phosphatidylinositol 3-kinase regulatory subunit gamma isoform X1 [K02649]
- RIPK1 (129473776): receptor-interacting serine/threonine-protein kinase 1 [K02861; EC 2.7.11.1]
- TNF (129473430): tumor necrosis factor superfamily, member 2 [K03156]
- CD40 (129474730): tumor necrosis factor receptor superfamily member 5 [K03160]
- TRAF3 (129487417): TNF receptor-associated factor 3 [K03174]
- TRAF6 (129484229): (RefSeq) TNF receptor-associated factor 6 isoform X1 [K03175; EC 2.3.2.27]
- MAP2K1 (129482364): mitogen-activated protein kinase kinase 1 [K04368; EC 2.7.12.2]
- MAP2K2 (129466637): mitogen-activated protein kinase kinase 2 [K04369; EC 2.7.12.2]
- MAPK1 (129467682): mitogen-activated protein kinase 1/3 [K04371; EC 2.7.11.24]
- MAPK3 (129492526): mitogen-activated protein kinase 1/3 [K04371; EC 2.7.11.24]
- FOS (129487641): (RefSeq) protein C-Fos isoform X1 [K04379]
- CD14 (129485702): monocyte differentiation antigen CD14 [K04391]
- RAC1 (129489573): (RefSeq) ras-related C3 botulinum toxin substrate 1 isoform X2 [K04392]
- CASP8 (129488275): caspase 8 [K04398; EC 3.4.22.61]
- TAB1 (129468541): TAK1-binding protein 1 [K04403]
- TAB2 (129475068): TAK1-binding protein 2 [K04404]
- MAP3K8 (129480776): mitogen-activated protein kinase kinase kinase 8 [K04415; EC 2.7.11.25]
- MAP3K7 (129470879): mitogen-activated protein kinase kinase kinase 7 [K04427; EC 2.7.11.25]
- MAP2K4 (129470325): mitogen-activated protein kinase kinase 4 [K04430; EC 2.7.12.2]
- MAP2K7 (129459372): mitogen-activated protein kinase kinase 7 [K04431; EC 2.7.12.2]
- MAP2K3 (129461583): mitogen-activated protein kinase kinase 3 [K04432; EC 2.7.12.2]
- MAP2K6 (129461683): mitogen-activated protein kinase kinase 6 [K04433; EC 2.7.12.2]
- MAPK8 (129480890): mitogen-activated protein kinase 8/9/10 (c-Jun N-terminal kinase) [K04440; EC 2.7.11.24]
- MAPK9 (129485903): mitogen-activated protein kinase 8/9/10 (c-Jun N-terminal kinase) [K04440; EC 2.7.11.24]
- MAPK10 (129492160): mitogen-activated protein kinase 8/9/10 (c-Jun N-terminal kinase) [K04440; EC 2.7.11.24]
- MAPK12 (129468569): p38 MAP kinase [K04441; EC 2.7.11.24]
- MAPK11 (129468570): p38 MAP kinase [K04441; EC 2.7.11.24]
- MAPK13 (129473645): p38 MAP kinase [K04441; EC 2.7.11.24]
- MAPK14 (129473646): p38 MAP kinase [K04441; EC 2.7.11.24]
- JUN (129458421): transcription factor AP-1 [K04448]
- AKT3 (129458783): RAC serine/threonine-protein kinase [K04456; EC 2.7.11.1]
- AKT2 (129466472): RAC serine/threonine-protein kinase [K04456; EC 2.7.11.1]
- AKT1 (129487386): RAC serine/threonine-protein kinase [K04456; EC 2.7.11.1]
- CHUK (129467595): inhibitor of nuclear factor kappa-B kinase subunit alpha [K04467; EC 2.7.11.10]
- IL1B (129462037): interleukin 1 beta [K04519]
- IRF9 (129489316): interferon regulatory factor 9 [K04693]
- MYD88 (129484663): myeloid differentiation primary response protein MyD88 [K04729]
- IRAK1 (129475749): interleukin-1 receptor-associated kinase 1 [K04730; EC 2.7.11.1]
- IRAK4 (129466354): interleukin-1 receptor-associated kinase 4 [K04733; EC 2.7.11.1]
- NFKBIA (129489215): (RefSeq) NF-kappa-B inhibitor alpha [K04734]
- RELA (129469920): transcription factor p65 [K04735]
- IFNAR1 (129482939): interferon receptor 1 [K05130]
- IFNAR2 (129482940): interferon receptor 2 [K05131]
- TLR1 (129464745): toll-like receptor 1 [K05398]
- LBP (129474183): lipopolysaccharide-binding protein [K05399]
- LY96 (129486511): lymphocyte antigen 96 [K05400]
- TLR3 (129481333): toll-like receptor 3 [K05401]
- TOLLIP (129479348): toll-interacting protein [K05402]
- TIRAP (129479854): toll-interleukin 1 receptor (TIR) domain-containing adaptor protein [K05403]
- TLR7 (129475151): toll-like receptor 7 [K05404]
- IL6 (129479410): interleukin 6 [K05405]
- IL12A (134732931): interleukin 12A [K05406]
- 129469447: C-C motif chemokine 3 [K05408]
- CCL3 (129469448): C-C motif chemokine 3 [K05408]
- TICAM2 (129493020): TRIF-related adaptor molecule [K05409]
- TBK1 (129466309): (RefSeq) serine\/threonine-protein kinase TBK1 isoform X2 [K05410; EC 2.7.11.10]
- IRF3 (129459934): (RefSeq) interferon regulatory factor 3 isoform X1 [K05411]
- CD80 (129471544): CD80 antigen [K05412]
- CD86 (129471723): CD86 antigen [K05413]
- 129490328: interferon alpha [K05414]
- 129490329: interferon alpha [K05414]
- IFNA6 (129490330): interferon alpha [K05414]
- 129490331: interferon alpha [K05414]
- 129490333: interferon alpha [K05414]
- 129490334: interferon alpha [K05414]
- 129490335: interferon alpha [K05414]
- 129490336: interferon alpha [K05414]
- 129490337: interferon alpha [K05414]
- 129490338: interferon alpha [K05414]
- 129490339: interferon alpha [K05414]
- IFNB1 (129490755): interferon beta [K05415]
- CXCL9 (129492234): C-X-C motif chemokine 9 [K05416]
- IL12B (129486083): interleukin 12B [K05425]
- 129458821: toll-like receptor adapter molecule 1 [K05842]
- TICAM1 (129467053): toll-like receptor adapter molecule 1 [K05842]
- SPP1 (129492143): secreted phosphoprotein 1 [K06250]
- IKBKB (129491548): inhibitor of nuclear factor kappa-B kinase subunit beta [K07209; EC 2.7.11.10]
- IKBKG (129476172): inhibitor of nuclear factor kappa-B kinase subunit gamma [K07210]
- IKBKE (129458340): inhibitor of nuclear factor kappa-B kinase subunit epsilon [K07211; EC 2.7.11.10]
- IRF5 (129484984): interferon regulatory factor 5 [K09446]
- IRF7 (129471468): interferon regulatory factor 7 [K09447]
- CXCL8 (129491726): interleukin 8 [K10030]
- TLR2 (129481156): (RefSeq) toll-like receptor 2 [K10159]
- TLR4 (129478959): (RefSeq) toll-like receptor 4 isoform X1 [K10160]
- TLR9 (129480702): toll-like receptor 9 [K10161]
- TLR5 (129458616): toll-like receptor 5 [K10168]
- TLR6 (129464731): (RefSeq) toll-like receptor 6 [K10169]
- TLR8 (129475152): toll-like receptor 8 [K10170]
- JAK1 (129458731): Janus kinase 1 [K11217; EC 2.7.10.2]
- TYK2 (129460409): non-receptor tyrosine-protein kinase TYK2 [K11219; EC 2.7.10.2]
- STAT1 (129488190): signal transducer and activator of transcription 1 [K11220]
- STAT2 (129465186): signal transducer and activator of transcription 2 [K11221]
- CCL5 (129469442): C-C motif chemokine 5 [K12499]
- CXCL10 (129492237): C-X-C motif chemokine 10 [K12671]
- CXCL11 (129492235): C-X-C motif chemokine 11 [K12672]
- 129469446: C-C motif chemokine 4 [K12964]
- 129469718: C-C motif chemokine 4 [K12964]

Name of this pathway: Toll-like receptor signaling pathway - Symphalangus syndactylus (siamang)
KEGG pathway ssyn04620
Class: Organismal Systems > Immune system
